Phenylalanine metabolism in Brevibacillus brevis FJAT 0809 GLX
Subsystem of AGORA2 Brevibacillus brevis FJAT 0809 GLX, a genome-scale metabolic model of Brevibacillus brevis FJAT 0809 GLX, version 2.01. It holds 21 reactions and 40 genes.

- L-Arogenate + H+ => CO2 + H2O + L-phenylalanine in the cytosol. L-Arogenate hydro-lyase (EC 4.2.1.51), encoded by 1129895.3.1036_14.peg.
- 2-Oxoglutarate + L-phenylalanine <=> L-glutamate + keto-phenylpyruvate in the cytosol. Phenylalanine Transaminase (EC 2.6.1.1, 2.6.1.42, 2.6.1.5, 2.6.1.57, 2.6.1.58, 2.6.1.9), encoded by 1129895.3.115_21.peg or 1129895.3.1542_17_20.peg or 1129895.3.1542_17_20.peg or 1129895.3.2234_21.peg or 1129895.3.3151_21.peg or 1129895.3.3373_21.peg or 1129895.3.3408_21.peg or 1129895.3.3590_21.peg or 1129895.3.3601_17_20.peg or 1129895.3.3601_17_20.peg or 1129895.3.3861_21.peg or 1129895.3.453_21.peg or 1129895.3.4549_21.peg or 1129895.3.4874_21.peg or 1129895.3.4915_21.peg or 1129895.3.5136_21.peg or 1129895.3.5735_21.peg.
- 2-Oxoglutarate + D-Phenylalanine <=> D-Glutamate + keto-phenylpyruvate in the cytosol. D-Phenylalanine:2-oxoglutarate aminotransferase, encoded by WP_016739883.1.
- O2 + keto-phenylpyruvate => 2-Hydroxyphenylacetate + CO2 in the cytosol. Phenylpyruvate:Oxygen Oxidoreductase (Hydroxylating, Decarboxylating) (EC 1.13.11.27), encoded by (WP_016743081.1 or MYS_RS0125600) or (WP_016743081.1 or MYS_RS0125600).
- L-phenylalanine <=> trans-Cinnamate + Ammonium in the cytosol. L-Phenylalanine ammonia-lyase, encoded by WP_016739733.1 or MYS_RS0105970.
- D-Erythrose 4-phosphate + H2O + Phosphoenolpyruvate => 2-Dehydro-3-deoxy-D-arabino-heptonate 7-phosphate + phosphate in the cytosol. 3-deoxy-D-arabino-heptulosonate 7-phosphate synthetase (EC 4.1.2.15), encoded by unknown genes and MYS_RS0119710.
- 2-Dehydro-3-deoxy-D-arabino-heptonate 7-phosphate => 3-Dehydroquinate + phosphate in the cytosol. 3-dehydroquinate synthase (EC 4.2.3.4), encoded by WP_016740025.1 or MYS_RS0107810.
- 3-Dehydroquinate => 3-Dehydroshikimate + H2O in the cytosol. 3-dehydroquinate dehydratase, irreversible (EC 4.2.1.10), encoded by MYS_RS0106900 or WP_016739892.1.
- 3-Dehydroshikimate => Protocatechuate + H2O in the cytosol. 3-Dehydroshikimate hydro-lyase (EC 4.2.1.118), encoded by WP_016742625.1.
- 3-Dehydroshikimate + H+ + NADPH <=> NADP+ + Shikimate in the cytosol. shikimate dehydrogenase (EC 1.1.1.25), encoded by MYS_RS0122510 or WP_016742579.1.
- ATP + Shikimate => ADP + H+ + Shikimate 5-phosphate in the cytosol. shikimate kinase (EC 2.7.1.71), encoded by 1129895.3.1337_1.peg.
- Phosphoenolpyruvate + Shikimate 5-phosphate <=> 5-O-(1-Carboxyvinyl)-3-phosphoshikimate + phosphate in the cytosol. 3-phosphoshikimate 1-carboxyvinyltransferase (EC 2.5.1.19), encoded by 1129895.3.1544.peg.
- 5-O-(1-Carboxyvinyl)-3-phosphoshikimate => chorismate + phosphate in the cytosol. chorismate synthase (EC 4.2.3.5), encoded by 1129895.3.1533_9.peg.
- chorismate => Prephenate in the cytosol. chorismate mutase (EC 5.4.99.5), encoded by 1129895.3.1535_11.peg or 1129895.3.3878_10.peg.
- L-Arogenate + Oxaloacetate <=> L-aspartate + Prephenate in the cytosol. L-arogenate:2-oxoglutarate aminotransferase (EC 2.6.1.57), encoded by 1129895.3.115_21.peg or 1129895.3.1542_17_20.peg or 1129895.3.1542_17_20.peg or 1129895.3.2234_21.peg or 1129895.3.3151_21.peg or 1129895.3.3373_21.peg or 1129895.3.3408_21.peg or 1129895.3.3590_21.peg or 1129895.3.3601_17_20.peg or 1129895.3.3601_17_20.peg or 1129895.3.3861_21.peg or 1129895.3.453_21.peg or 1129895.3.4549_21.peg or 1129895.3.4874_21.peg or 1129895.3.4915_21.peg or 1129895.3.5136_21.peg or 1129895.3.5735_21.peg.
- H+ + Prephenate => CO2 + H2O + keto-phenylpyruvate in the cytosol. prephenate dehydratase (EC 4.2.1.51), encoded by 1129895.3.1036_14.peg or 1129895.3.587_13.peg.
- 2 L-dopa <=> 2 3-(4-hydroxyphenyl)pyruvate + 2 Ammonium in the cytosol. 3,4-dihydroxy-L-phenylalanine:oxygen oxidoreductase (deaminating), encoded by WP_016743197.1.
- H2O + 2-Hydroxy-6-oxonona-2,4-diene-1,9-dioate => H+ + 2-Oxopent-4-enoate + Succinate in the cytosol. 2-hydroxy-6-ketonona-2,4-dienedioic acid hydrolase (EC 3.7.1.-), encoded by MYS_RS0117885.
- H2O + 2-Oxopent-4-enoate => 4-Hydroxy-2-oxopentanoate in the cytosol. 2-oxopent-4-enoate hydratase (EC 4.2.1.80), encoded by WP_016741908.1.
- 4-Hydroxy-2-oxopentanoate => Acetaldehyde + Pyruvate in the cytosol. 4-hydroxy-2-oxopentanoate aldolase (EC 4.1.3.39), encoded by (WP_016741910.1 or MYS_RS0118610) or (WP_016741910.1 or MYS_RS0118610).
- H2O + 2-hydroxy-6-ketononatrienedioate => Fumarate + H+ + 2-Oxopent-4-enoate in the cytosol. 2-hydroxy-6-ketononotrienedioate hydrolase (EC 3.7.1.14), encoded by MYS_RS0117885.